A KEGG organism pathway
Organism: Allobranchiibius sp. GilTou73 (Prokaryotes > Bacteria > Actinomycetota > Allobranchiibius)
Derived from the reference map by orthology, which does not show that the pathway is active here.

Reaction sequence 1 (genes listed for only part of it)
1) Acetyl-CoA <=> Malonyl-CoA. ATP + Acetyl-CoA + HCO3- <=> ADP + Orthophosphate + Malonyl-CoA (R00742, EC 6.4.1.2). Catalysed by acetyl-CoA/propionyl-CoA/long-chain acyl-CoA carboxylase, biotin carboxylase, biotin carboxyl carrier protein: LVQ62_08305; acetyl-CoA/propionyl-CoA carboxylase carboxyl transferase subunit: LVQ62_14220.
2) Malonyl-CoA => Malonyl-[acyl-carrier protein]. Reaction R01626. No gene is listed for this step.
3) From the substrate of step 1: Acetyl-CoA => Acetyl-[acyl-carrier protein]. Reaction R01624. No gene is listed for this step.
4) Acetyl-[acyl-carrier protein] + Malonyl-[acyl-carrier protein] => Acetoacetyl-[acp]. Acetyl-[acyl-carrier protein] + Malonyl-[acyl-carrier protein] <=> Acetoacetyl-[acp] + CO2 + Acyl-carrier protein (R04355, EC 2.3.1.179). Catalysed by 3-oxoacyl-[acyl-carrier-protein] synthase II: fabF (LVQ62_14215).
Alternative to steps 3-4: Acetyl-CoA + Malonyl-[acyl-carrier protein] => Acetoacetyl-[acp]. Acetyl-CoA + Malonyl-[acyl-carrier protein] <=> Acetoacetyl-[acp] + CoA + CO2 (R10707, EC 2.3.1.180). Catalysed by 3-oxoacyl-[acyl-carrier-protein] synthase III: LVQ62_14205.

Further reactions
Acetoacetyl-[acp] <=> (3R)-3-Hydroxybutanoyl-[acyl-carrier protein]. (3R)-3-Hydroxybutanoyl-[acyl-carrier protein] + NADP+ <=> Acetoacetyl-[acp] + NADPH + H+ (R04533, EC 1.1.1.100). Catalysed by 3-oxoacyl-[acyl-carrier protein] reductase: LVQ62_04850, fabG (LVQ62_06835), LVQ62_06920, LVQ62_11485, fabG (LVQ62_12185), LVQ62_14495, LVQ62_16270.
Butyryl-[acp] + Malonyl-[acyl-carrier protein] => 3-Oxohexanoyl-[acp]. Butyryl-[acp] + Malonyl-[acyl-carrier protein] <=> 3-Oxohexanoyl-[acp] + CO2 + Acyl-carrier protein (R04952, EC 2.3.1.179). Catalysed by 3-oxoacyl-[acyl-carrier-protein] synthase II: fabF.
3-Oxohexanoyl-[acp] <=> (3R)-3-Hydroxyhexanoyl-[acyl-carrier protein]. (3R)-3-Hydroxyhexanoyl-[acyl-carrier protein] + NADP+ <=> 3-Oxohexanoyl-[acp] + NADPH + H+ (R04953, EC 1.1.1.100). Catalysed by 3-oxoacyl-[acyl-carrier protein] reductase: LVQ62_04850, fabG, LVQ62_06920, LVQ62_11485, LVQ62_14495, LVQ62_16270.
Hexanoyl-[acp] + Malonyl-[acyl-carrier protein] => 3-Oxooctanoyl-[acp]. Hexanoyl-[acp] + Malonyl-[acyl-carrier protein] <=> 3-Oxooctanoyl-[acp] + CO2 + Acyl-carrier protein (R04957, EC 2.3.1.179). Catalysed by 3-oxoacyl-[acyl-carrier-protein] synthase II: fabF.
3-Oxooctanoyl-[acp] <=> (3R)-3-Hydroxyoctanoyl-[acyl-carrier protein]. (3R)-3-Hydroxyoctanoyl-[acyl-carrier protein] + NADP+ <=> 3-Oxooctanoyl-[acp] + NADPH + H+ (R04536, EC 1.1.1.100). Catalysed by 3-oxoacyl-[acyl-carrier protein] reductase: LVQ62_04850, fabG, LVQ62_06920, LVQ62_11485, LVQ62_14495, LVQ62_16270.
Octanoyl-[acp] + Malonyl-[acyl-carrier protein] => 3-Oxodecanoyl-[acp]. Octanoyl-[acp] + Malonyl-[acyl-carrier protein] <=> 3-Oxodecanoyl-[acp] + CO2 + Acyl-carrier protein (R04960, EC 2.3.1.179). Catalysed by 3-oxoacyl-[acyl-carrier-protein] synthase II: fabF.
3-Oxodecanoyl-[acp] <=> (3R)-3-Hydroxydecanoyl-[acyl-carrier protein]. (3R)-3-Hydroxydecanoyl-[acyl-carrier protein] + NADP+ <=> 3-Oxodecanoyl-[acp] + NADPH (R04534, EC 1.1.1.100). Catalysed by 3-oxoacyl-[acyl-carrier protein] reductase: LVQ62_04850, fabG, LVQ62_06920, LVQ62_11485, LVQ62_14495, LVQ62_16270.
Decanoyl-[acp] + Malonyl-[acyl-carrier protein] => 3-Oxododecanoyl-[acp]. Decanoyl-[acp] + Malonyl-[acyl-carrier protein] <=> 3-Oxododecanoyl-[acp] + CO2 + Acyl-carrier protein (R04963, EC 2.3.1.179). Catalysed by 3-oxoacyl-[acyl-carrier-protein] synthase II: fabF.
3-Oxododecanoyl-[acp] <=> (3R)-3-Hydroxydodecanoyl-[acyl-carrier protein]. (3R)-3-Hydroxydodecanoyl-[acyl-carrier protein] + NADP+ <=> 3-Oxododecanoyl-[acp] + NADPH + H+ (R04964, EC 1.1.1.100). Catalysed by 3-oxoacyl-[acyl-carrier protein] reductase: LVQ62_04850, fabG, LVQ62_06920, LVQ62_11485, LVQ62_14495, LVQ62_16270.
Dodecanoyl-[acyl-carrier protein] + Malonyl-[acyl-carrier protein] => 3-Oxotetradecanoyl-[acp]. Dodecanoyl-[acyl-carrier protein] + Malonyl-[acyl-carrier protein] <=> 3-Oxotetradecanoyl-[acp] + CO2 + Acyl-carrier protein (R04726, EC 2.3.1.179). Catalysed by 3-oxoacyl-[acyl-carrier-protein] synthase II: fabF.
3-Oxotetradecanoyl-[acp] <=> (3R)-3-Hydroxytetradecanoyl-[acyl-carrier protein]. (3R)-3-Hydroxytetradecanoyl-[acyl-carrier protein] + NADP+ <=> 3-Oxotetradecanoyl-[acp] + NADPH + H+ (R04566, EC 1.1.1.100). Catalysed by 3-oxoacyl-[acyl-carrier protein] reductase: LVQ62_04850, fabG, LVQ62_06920, LVQ62_11485, LVQ62_14495, LVQ62_16270.
Tetradecanoyl-[acp] + Malonyl-[acyl-carrier protein] => 3-Oxohexadecanoyl-[acp]. Tetradecanoyl-[acp] + Malonyl-[acyl-carrier protein] <=> 3-Oxohexadecanoyl-[acp] + CO2 + Acyl-carrier protein (R04968, EC 2.3.1.179). Catalysed by 3-oxoacyl-[acyl-carrier-protein] synthase II: fabF.
3-Oxohexadecanoyl-[acp] <=> (3R)-3-Hydroxypalmitoyl-[acyl-carrier protein]. (3R)-3-Hydroxypalmitoyl-[acyl-carrier protein] + NADP+ <=> 3-Oxohexadecanoyl-[acp] + NADPH + H+ (R04543, EC 1.1.1.100). Catalysed by 3-oxoacyl-[acyl-carrier protein] reductase: LVQ62_04850, fabG, LVQ62_06920, LVQ62_11485, LVQ62_14495, LVQ62_16270.
Hexadecanoic acid => Palmitoyl-CoA. ATP + Hexadecanoic acid + CoA <=> AMP + Palmitoyl-CoA + Diphosphate (R01280, EC 6.2.1.3). Catalysed by long-chain-fatty-acid---CoA ligase: LVQ62_00350, LVQ62_12805, LVQ62_15030.
Acyl-[acyl-carrier protein] + Malonyl-[acyl-carrier protein] => 3-Oxoacyl-[acyl-carrier protein]. Acyl-[acyl-carrier protein] + Malonyl-[acyl-carrier protein] <=> 3-Oxoacyl-[acyl-carrier protein] + CO2 + Acyl-carrier protein (R02768, EC 2.3.1.179). Catalysed by 3-oxoacyl-[acyl-carrier-protein] synthase II: fabF.
3-Oxoacyl-[acyl-carrier protein] <=> (3R)-3-Hydroxyacyl-[acyl-carrier protein]. (3R)-3-Hydroxyacyl-[acyl-carrier protein] + NADP+ <=> 3-Oxoacyl-[acyl-carrier protein] + NADPH + H+ (R02767, EC 1.1.1.100). Catalysed by 3-oxoacyl-[acyl-carrier protein] reductase: LVQ62_04850, fabG, LVQ62_06920, LVQ62_11485, LVQ62_14495, LVQ62_16270.
Hexadecanoyl-[acp] + Malonyl-[acyl-carrier protein] => 3-Oxostearoyl-[acp]. Hexadecanoyl-[acp] + Malonyl-[acyl-carrier protein] <=> 3-Oxostearoyl-[acp] + Acyl-carrier protein + CO2 (R07762, EC 2.3.1.179). Catalysed by 3-oxoacyl-[acyl-carrier-protein] synthase II: fabF.
3-Oxostearoyl-[acp] <=> (3R)-3-Hydroxyoctadecanoyl-[acyl-carrier protein]. 3-Oxostearoyl-[acp] + NADPH + H+ <=> (3R)-3-Hydroxyoctadecanoyl-[acyl-carrier protein] + NADP+ (R07763, EC 1.1.1.100). Catalysed by 3-oxoacyl-[acyl-carrier protein] reductase: LVQ62_04850, fabG, LVQ62_06920, LVQ62_11485, LVQ62_14495, LVQ62_16270.
Octadecanoyl-[acyl-carrier protein] => Oleoyl-[acyl-carrier protein]. Octadecanoyl-[acyl-carrier protein] + 2 Reduced ferredoxin + Oxygen + 2 H+ <=> Oleoyl-[acyl-carrier protein] + 2 Oxidized ferredoxin + 2 H2O (R03370, EC 1.14.19.2). Catalysed by acyl-[acyl-carrier protein] desaturase: LVQ62_03630.
Hexadecanoyl-[acp] => Hexadecenoyl-[acyl-carrier protein]. Hexadecanoyl-[acp] + 2 Reduced ferredoxin + Oxygen + 2 H+ <=> Hexadecenoyl-[acyl-carrier protein] + 2 Oxidized ferredoxin + 2 H2O (R08161, EC 1.14.19.2). Catalysed by acyl-[acyl-carrier protein] desaturase: LVQ62_03630.
Long-chain fatty acid => Long-chain acyl-CoA. ATP + Long-chain fatty acid + CoA <=> AMP + Diphosphate + Long-chain acyl-CoA (R00390, EC 6.2.1.3). Catalysed by long-chain-fatty-acid---CoA ligase: LVQ62_00350, LVQ62_12805, LVQ62_15030.

Other genes on the map
LVQ62_14210: acyl carrier protein [K02078]
LVQ62_16280: acyl carrier protein [K02078]

This pathway is Fatty acid biosynthesis - Allobranchiibius sp. GilTou73.
KEGG pathway alx00061
Class: Metabolism > Lipid metabolism

Modules complete in this genome
beta-Oxidation, acyl-CoA synthesis (M00086)
